Galactose metabolism in Micromonospora coxensis

Class: Carbohydrate metabolism. Proteins placed by automatic annotation (unreviewed entries).

Member: galactokinase (EC 2.7.1.6). Genes: galK (GA0070614_3956, A0A1C5J4D8)
  alpha-D-galactose + ATP = alpha-D-galactose 1-phosphate + ADP + H(+) [RHEA:13553]
Member: UDP-glucose--hexose-1-phosphate uridylyltransferase (EC 2.7.7.12). Genes: GA0070614_2373 (A0A1C5I929)
  alpha-D-galactose 1-phosphate + UDP-alpha-D-glucose = alpha-D-glucose 1-phosphate + UDP-alpha-D-galactose [RHEA:13989]
Member: UDP-glucose 4-epimerase (EC 5.1.3.2). Genes: GA0070614_3957 (A0A1C5J5J0)
  UDP-alpha-D-glucose = UDP-alpha-D-galactose [RHEA:22168]
